Starch and sucrose metabolism - Streptomyces lavendulae subsp. lavendulae
KEGG pathway slx00500
Organism: Streptomyces lavendulae subsp. lavendulae (Prokaryotes > Bacteria > Actinomycetota > Streptomyces)
The steps and any description are KEGG's general ones. This genome's genes are matched to them by orthology.
Class: Metabolism > Carbohydrate metabolism

## Trehalose biosynthesis, D-glucose-1P => trehalose (module M00565, partly present)
1) D-Glucose 1-phosphate => ADP-glucose. Reaction R00948. No gene is listed for this step.
2) ADP-glucose => Amylose. Reaction R02421. No gene is listed for this step.
3) Amylose <=> Starch (R02110, EC 2.4.1.18). Catalysed by 1,4-alpha-glucan branching enzyme: glgB (SLAV_12655).
4) Starch => Maltodextrin. Starch + n H2O <=> (n+1) Maltodextrin (R11261, EC 3.2.1.68). Catalysed by isoamylase: glgX1 (SLAV_09665), glgX2 (SLAV_12525), glgX3 (SLAV_30275).
5) Maltodextrin <=> 1-alpha-D-[(1->4)-alpha-D-Glucosyl](n-1)-alpha-D-glucopyranoside (R01824, EC 5.4.99.15). Catalysed by (1->4)-alpha-D-glucan 1-alpha-D-glucosylmutase: treY (SLAV_09675).
6) 1-alpha-D-[(1->4)-alpha-D-Glucosyl](n-1)-alpha-D-glucopyranoside => alpha,alpha-Trehalose. 1-alpha-D-[(1->4)-alpha-D-Glucosyl](n-1)-alpha-D-glucopyranoside + H2O <=> alpha,alpha-Trehalose + Maltodextrin (R11256, EC 3.2.1.141). Catalysed by maltooligosyltrehalose trehalohydrolase: treZ (SLAV_09730).

## Further reactions
* D-Glucose 1-phosphate => UDP-glucose. UTP + D-Glucose 1-phosphate <=> Diphosphate + UDP-glucose (R00289, EC 2.7.7.9). Catalysed by UTP--glucose-1-phosphate uridylyltransferase: gtaB (SLAV_22195).
* Starch => D-Glucose 1-phosphate. Starch + Orthophosphate <=> Amylose + D-Glucose 1-phosphate (R02111, EC 2.4.1.1). Catalysed by glycogen phosphorylase: malP (SLAV_12620); 4-alpha-glucanotransferase: malQ (SLAV_24300).
* D-Glucose => D-Glucose 6-phosphate. ATP + D-Glucose <=> ADP + D-Glucose 6-phosphate (R00299, EC 2.7.1.2). Catalysed by glucokinase: glkA1 (SLAV_00900), glkA2 (SLAV_08615), glkA3 (SLAV_10990), glkA4 (SLAV_17525), glkA5 (SLAV_26570), glkA6 (SLAV_38490).
* D-Glucose 6-phosphate <=> D-Fructose 6-phosphate (R00771, EC 5.3.1.9). Catalysed by glucose-6-phosphate isomerase: pgi (SLAV_27865).
* UDP-glucose + D-Glucose 6-phosphate => alpha,alpha'-Trehalose 6-phosphate. UDP-glucose + alpha-D-Glucose 6-phosphate <=> UDP + alpha,alpha'-Trehalose 6-phosphate (R02737, EC 2.4.1.15). Catalysed by trehalose 6-phosphate synthase: otsA (SLAV_17495).
* alpha,alpha'-Trehalose 6-phosphate => alpha,alpha-Trehalose. alpha,alpha'-Trehalose 6-phosphate + H2O <=> alpha,alpha-Trehalose + Orthophosphate (R02778, EC 3.1.3.12). Catalysed by trehalose 6-phosphate phosphatase: otsB (SLAV_17510).
* alpha,alpha-Trehalose => alpha,alpha'-Trehalose 6-phosphate. alpha,alpha-Trehalose + Protein N(pi)-phospho-L-histidine <=> alpha,alpha'-Trehalose 6-phosphate + Protein histidine (R02780, EC 2.7.1.201). Catalysed by sugar PTS system EIIA component: crr (SLAV_30800).
* alpha-Maltose 1-phosphate => Amylose. alpha-Maltose 1-phosphate + Amylose(n) <=> Orthophosphate + Amylose(n+2) (R09994, EC 2.4.99.16). Catalysed by starch synthase (maltosyl-transferring): glgE1 (SLAV_12640).
* Cellobiose => D-Glucose. Cellobiose + H2O <=> 2 D-Glucose (R00306, EC 3.2.1.21). Catalysed by beta-glucosidase: bglB (SLAV_25300); beta-glucosidase: SLAV_03425, bglA (SLAV_36880).
* 6-Phospho-beta-D-glucosyl-(1,4)-D-glucose => D-Glucose 6-phosphate + D-Glucose. 6-Phospho-beta-D-glucosyl-(1,4)-D-glucose + H2O <=> D-Glucose + D-Glucose 6-phosphate (R00839, EC 3.2.1.86). Catalysed by 6-phospho-beta-glucosidase: aglB (SLAV_07690), licH (SLAV_24255).
* Cellulose => Cellodextrin. Cellulose + H2O <=> Cellulose + Cellodextrin (R11307, EC 3.2.1.4). Catalysed by endoglucanase: SLAV_33160.
* Cellodextrin => Cellobiose + D-Glucose. Cellodextrin + (n-2) H2O <=> (n-2) D-Glucose + Cellobiose (R02887, EC 3.2.1.21). Catalysed by beta-glucosidase: bglB; beta-glucosidase: SLAV_03425, bglA.
* Cellodextrin <=> Cellobiose (R11308, EC 3.2.1.4). Catalysed by endoglucanase: SLAV_33160.
* Starch => D-Glucose. Starch + H2O <=> D-Glucose + Starch (R01790, EC 3.2.1.3). Catalysed by glucoamylase: SLAV_03675.
* Starch <=> Dextrin + Maltose (R02112, EC 3.2.1.1). Catalysed by alpha-amylase: aml (SLAV_26100); maltose alpha-D-glucosyltransferase / alpha-amylase: treS (SLAV_12645).
* Maltose => D-Glucose. Maltose + H2O <=> 2 D-Glucose (R00028, EC 3.2.1.20). Catalysed by alpha-glucosidase: malL1 (SLAV_26070), malL2 (SLAV_26090), yicI (SLAV_30780), malL3 (SLAV_34830).
* Maltose <=> alpha,alpha-Trehalose (R01557, EC 5.4.99.16). Catalysed by maltose alpha-D-glucosyltransferase / alpha-amylase: treS.
* Maltose => Maltose 6'-phosphate. Protein N(pi)-phospho-L-histidine + Maltose <=> Protein histidine + Maltose 6'-phosphate (R04111, EC 2.7.1.208). Catalysed by sugar PTS system EIIA component: crr.
* Maltose => D-Glucose + Amylose. Amylose + n D-Glucose <=> n Maltose (R05196, EC 2.4.1.25). Catalysed by 4-alpha-glucanotransferase: malQ.
* Maltose => alpha-Maltose 1-phosphate. ATP + Maltose <=> ADP + alpha-Maltose 1-phosphate (R09945, EC 2.7.1.175). Catalysed by maltokinase: mak1 (SLAV_12650).
* Dextrin => D-Glucose. Dextrin + H2O <=> D-Glucose + Dextrin (R01791, EC 3.2.1.3). Catalysed by glucoamylase: SLAV_03675.
* Maltodextrin => Maltose. Maltodextrin + H2O <=> Maltose (R11262, EC 3.2.1.1). Catalysed by alpha-amylase: aml; maltose alpha-D-glucosyltransferase / alpha-amylase: treS.
* Sucrose => D-Glucose + D-Fructose. Sucrose + H2O <=> D-Fructose + D-Glucose (R00801, EC 3.2.1.20). Catalysed by alpha-glucosidase: malL1, malL2, yicI, malL3.
* D-Fructose => D-Fructose 6-phosphate. ATP + D-Fructose <=> ADP + D-Fructose 6-phosphate (R00760, EC 2.7.1.4). Catalysed by fructokinase: kdgK3 (SLAV_27785), gmuE (SLAV_34205).
* Sucrose => Sucrose 6-phosphate. Sucrose + Protein N(pi)-phospho-L-histidine <=> Sucrose 6-phosphate + Protein histidine (R00811, EC 2.7.1.211). Catalysed by sucrose PTS system EIIBCA or EIIBC component: SLAV_17445.
* beta-D-Glucoside => D-Glucose. beta-D-Glucoside + H2O <=> D-Glucose + ROH (R03527, EC 3.2.1.21). Catalysed by beta-glucosidase: bglB; beta-glucosidase: SLAV_03425, bglA.
